Ighv14-3
Organism: Mus musculus (translated from human by orthology)
Identifier: A0A075B5R9

Regulation collected from pathway and interaction resources:
Arid3a (AT-rich interactive domain-containing protein 3A) acts on Ighv14-3 [SPIKE; PMID 12193717]
Foxp3 (Forkhead box protein P3) regulates transcription of Ighv14-3 [HTRIdb; PMID 20554955]
Transcription factors without a cited paper, each regulates transcription of Ighv14-3: Arid3a [TFe, DoRothEA confidence A]